Organism: Helianthus annuus

Inferred computationally, by protein orthology, from the curated rice pathway; names of forms and residue numbers follow that pathway's proteins.

Steps:

Step 1. Spermine synthase
dc-AdoMet + SPM => 5'-methylthioadenosine + SPN
Compartment: cytosol
Catalysed by: Homologues of spermidine synthase (LOC_OS06G33710.1), spermine synthase activity (EC 2.5.1.22)
Where:
  dc-AdoMet = S-adenosylmethioninaminium
  SPM = spermidine(3+)
  5'-methylthioadenosine = 5'-S-methyl-5'-thioadenosine
  SPN = spermine(4+)
  Homologues of spermidine synthase (LOC_OS06G33710.1) = any of LOC110878171, LOC110897763

Participating genes (2): LOC110878171, LOC110897763

Name of the pathway: Spermine biosynthesis
Plant Reactome R-HAN-1119317; GO: spermine biosynthetic process (GO:0006597)

Part of: Amine and polyamine biosynthesis